Organism: Mus musculus (translated from human by orthology)
Evidence: text mining, prediction, high-throughput screens or automatic expansion of pathway diagrams; not curated as such by hand

Text-mined or predicted regulation:
Transcription factors without a cited paper, each regulates transcription of [this gene product]: Atf3 [ENCODE-proximal]; Cebpa, Egr1, Fos, Foxa1, Hnf4a, Mitf, Tal1, Tfap2c [PAZAR, DoRothEA confidence D]

Target: Emc8
Identifier: O70378
Protein name: ER membrane protein complex subunit 8